Organism: Colwellia ponticola. Proteins placed by automatic annotation (unreviewed entries).

Sub-pathway: dUMP from dCTP (dUTP route)
Step 1 of 2: dCTP deaminase (EC 3.5.4.13). Genes: dcd (FCS21_12400, A0A8H2JLW4)
  dCTP + H2O + H(+) = dUTP + NH4(+) [RHEA:22680]

Pathway: dUMP biosynthesis (pyrimidine metabolism) in Colwellia ponticola.
